Pentose phosphate pathway in Cutaneotrichosporon curvatum
Subsystem of 2019_24_04_Crypto_atp_model (nhungpham1707/Cutaneo_GEM), a genome-scale metabolic model of Cutaneotrichosporon curvatum. It holds 13 reactions and 13 genes.
The model file names no subsystems; reactions are grouped by the subsystem or pathway that their identifiers have in BiGG, VMH, KEGG or MetaCyc, so a group may be only a fragment of its pathway.

1. glucose 6-phosphate dehydrogenase
   D-glucose 6-phosphate + NADP(+) => 6-O-phosphono-D-glucono-1,5-lactone + NADPH + H+  ([cytoplasm])
   Genes: g3802.t1

2. 6-phosphogluconolactonase
   6-O-phosphono-D-glucono-1,5-lactone + H2O => 6-phospho-D-gluconate + H+  ([cytoplasm])
   Genes: g2950.t1

3. phosphogluconate dehydrogenase
   6-phospho-D-gluconate + NADP(+) => CO2 + D-ribulose 5-phosphate + NADPH  ([cytoplasm])
   Genes: g348.t1

4. 3,4-dihydroxy-2-butanone-4-phosphate synthase
   D-ribulose 5-phosphate => 2-hydroxy-3-oxobutyl phosphate + formate + H+  ([cytoplasm])
   Genes: g523.t1

5. ribose-5-phosphate isomerase
   D-ribulose 5-phosphate <=> ribose-5-phosphate  ([cytoplasm])
   Genes: g2585.t1

6. phosphopentomutase
   alpha-D-ribose 1-phosphate <=> ribose-5-phosphate  ([cytoplasm])
   Genes: g6377.t1

7. transketolase
   ribose-5-phosphate + D-xylulose 5-phosphate <=> glyceraldehyde 3-phosphate + sedoheptulose 7-phosphate  ([cytoplasm])
   Genes: g1810.t1

8. transaldolase
   glyceraldehyde 3-phosphate + sedoheptulose 7-phosphate <=> D-erythrose 4-phosphate(2-) + D-fructose 6-phosphate  ([cytoplasm])
   Genes: g915.t1

9. sedoheptulose 1,7-bisphosphate D-glyceraldehyde-3-phosphate-lyase
   sedoheptulose 1,7-bisphosphate <=> D-erythrose 4-phosphate(2-) + dihydroxyacetone phosphate  ([cytoplasm])
   Genes: g7379.t1

10. transketolase
   D-erythrose 4-phosphate(2-) + D-xylulose 5-phosphate <=> D-fructose 6-phosphate + glyceraldehyde 3-phosphate  ([cytoplasm])
   Genes: g1810.t1

11. phosphoribosylpyrophosphate synthetase
   ribose-5-phosphate + ATP <=> PRPP + AMP + H+  ([cytoplasm])
   Genes: (g6249.t1 and g6249.t1) or (g3566.t1 and g6249.t1)

12. ribulose 5-phosphate 3-epimerase
   D-ribulose 5-phosphate <=> D-xylulose 5-phosphate  ([cytoplasm])
   Genes: g1178.t1

13. ribokinase
   ATP + D-ribose => ADP + ribose-5-phosphate + H+  ([cytoplasm])
   Genes: g2632.t1

Genes: g523.t1, g2950.t1, g3802.t1, g348.t1, g6377.t1, g2632.t1, g2585.t1, g1178.t1, g7379.t1, g915.t1, g1810.t1, g6249.t1, g3566.t1